Glycerophospholipid metabolism in Lactobacillus iners DSM 13335

Class: Membrane lipid metabolism. Proteins placed by automatic annotation (unreviewed entries).

Member: glycerol-3-phosphate dehydrogenase [NAD(P)(+)] (EC 1.1.1.94); glycerol-3-phosphate dehydrogenase (NAD(+)) (EC 1.1.1.8). Genes: gpsA (HMPREF0520_0568, C8PBU8)
  sn-glycerol 3-phosphate + NAD(+) = dihydroxyacetone phosphate + NADH + H(+) [RHEA:11092]
  sn-glycerol 3-phosphate + NADP(+) = dihydroxyacetone phosphate + NADPH + H(+) [RHEA:11096]
